MapMan bin: Cell wall organisation > hemicellulose > mixed-linked glucan > D-glucan synthase (CSLF)
Species: Hordeum vulgare
Database: MapMan bin assignment (PLAZA 5.0)
Identifier: 21.2.4.1
Parent bin: Cell wall organisation > hemicellulose > mixed-linked glucan

Genes assigned to this bin (8):
Horvu_MOREX_7H01G396200 Horvu_MOREX_2H01G283900 Horvu_MOREX_2H01G284300 Horvu_MOREX_2H01G283600 Horvu_MOREX_1H01G150400 Horvu_MOREX_2H01G283500 Horvu_MOREX_7H01G734300 Horvu_MOREX_2H01G284200
